# Homologous recombination - Jonesia denitrificans
KEGG pathway jde03440
Organism: Jonesia denitrificans (Prokaryotes > Bacteria > Actinomycetota > Jonesia)
Projected from a reference pathway through KEGG orthologs, so not all of it need apply to this organism.
Class: Genetic Information Processing > Replication and repair

Homologous recombination (HR) is essential for the accurate repair of DNA double-strand breaks (DSBs), potentially lethal lesions. HR takes place in the late S-G2 phase of the cell cycle and involves the generation of a single-stranded region of DNA, followed by strand invasion, formation of a Holliday junction, DNA synthesis using the intact strand as a template, branch migration and resolution. It is investigated that RecA/Rad51 family proteins play a central role. The breast cancer susceptibility protein Brca2 and the RecQ helicase BLM (Bloom syndrome mutated) are tumor suppressors that maintain genome integrity, at least in part, through HR.

Genes:
  Jden_0930: single-strand binding protein [K03111]
  Jden_2146: single-strand binding protein [K03111]
  Jden_2286: single-strand binding protein [K03111]
  Jden_2524: single-strand binding protein [K03111]
  Jden_0003: DNA replication and repair protein RecF [K03629]
  Jden_1539: DNA repair protein RecO [K03584]
  Jden_0415: recombination protein RecR [K06187]
  Jden_1041: recA protein [K03553]
  Jden_1226: DNA polymerase I [K02335; EC 2.7.7.7]
  Jden_1369: Holliday junction DNA helicase RuvA [K03550]
  Jden_1368: Holliday junction DNA helicase RuvB [K03551; EC 5.6.2.4]
  Jden_1370: crossover junction endodeoxyribonuclease RuvC [K01159; EC 3.1.21.10]
  Jden_1674: DEAD/DEAH box helicase domain protein [K03655; EC 5.6.2.4]
  Jden_1086: DNA polymerase III, alpha subunit [K02337; EC 2.7.7.7]
  Jden_0002: DNA polymerase III, beta subunit [K02338; EC 2.7.7.7]
  Jden_0414: DNA polymerase III, subunits gamma and tau [K02343; EC 2.7.7.7]
  Jden_1560: DNA polymerase III, delta subunit [K02340; EC 2.7.7.7]
  Jden_2193: DNA-directed DNA polymerase [K02341; EC 2.7.7.7]
  Jden_0640: Exonuclease RNase T and DNA polymerase III [K02342; EC 2.7.7.7]
  Jden_1624: DNA polymerase III, epsilon subunit [K02342; EC 2.7.7.7]
  Jden_1314: Primosomal protein N' (replication factor Y) - superfamily II helicase-like protein [K04066; EC 5.6.2.4]
